TCA cycle in Desulfatitalea tepidiphila S28bF
Subsystem of EMBL GEMs Desulfatitalea tepidiphila S28bF, a genome-scale metabolic model of Desulfatitalea tepidiphila S28bF. It holds 3 reactions and 5 genes.
The model file names no subsystems; reactions are grouped by the subsystem or pathway that their identifiers have in BiGG, VMH, KEGG or MetaCyc, so a group may be only a fragment of its pathway.

1. Pyruvate carboxylase, EC 6.4.1.1
   ATP + Bicarbonate + Pyruvate -> ADP + H+ + Oxaloacetate + Phosphate  (cytosol)
   Genes: WP_054032652.1 or (WP_054029417.1 and WP_054032653.1)

2. Pyruvate dehydrogenase (dihydrolipoamide dehydrogenase) reversible, EC 1.8.1.4
   Nicotinamide adenine dinucleotide + Dihydrolipoamide -> H+ + Nicotinamide adenine dinucleotide - reduced + Lipoamide  (cytosol)
   Genes: WP_054032356.1 or WP_054032723.1

3. Oxoglutarate dehydrogenase (lipoamide), EC 1.2.4.2
   2-Oxoglutarate + H+ + Lipoamide <-> CO2 + S Succinyldihydrolipoamide  (cytosol)